Organism: Mycobacterium syngnathidarum. Proteins placed by automatic annotation (unreviewed entries).

Sub-pathway: chorismate from D-erythrose 4-phosphate and phosphoenolpyruvate
Step 1 of 7: 3-deoxy-7-phosphoheptulonate synthase (EC 2.5.1.54). Genes: BKG61_00475 (A0A1Q9WDZ9), BKG61_05330 (A0A1S1KKN0)
  D-erythrose 4-phosphate + phosphoenolpyruvate + H2O = 7-phospho-2-dehydro-3-deoxy-D-arabino-heptonate + phosphate [RHEA:14717]
Step 2 of 7: 3-dehydroquinate synthase (EC 4.2.3.4). Genes: aroB (BKG61_02945, A0A1S1KKM9)
  7-phospho-2-dehydro-3-deoxy-D-arabino-heptonate = 3-dehydroquinate + phosphate [RHEA:21968]
Step 3 of 7: 3-dehydroquinate dehydratase (EC 4.2.1.10). Genes: aroQ (BKG61_23210, A0A1S1JTD9)
  3-dehydroquinate = 3-dehydroshikimate + H2O [RHEA:21096]
Step 5 of 7: shikimate kinase (EC 2.7.1.71). Genes: aroK (BKG61_02940, A0A1S1KQD4)
  shikimate + ATP = 3-phosphoshikimate + ADP + H(+) [RHEA:13121]
Step 6 of 7: 3-phosphoshikimate 1-carboxyvinyltransferase (EC 2.5.1.19). Genes: aroA (BKG61_23025, A0A1S1JWC5)
  3-phosphoshikimate + phosphoenolpyruvate = 5-O-(1-carboxyvinyl)-3-phosphoshikimate + phosphate [RHEA:21256]
Step 7 of 7: chorismate synthase (EC 4.2.3.5). Genes: aroC (BKG61_02935, A0A1S1KN10)
  5-O-(1-carboxyvinyl)-3-phosphoshikimate = chorismate + phosphate [RHEA:21020]

Pathway: chorismate biosynthesis (metabolic intermediate biosynthesis) in Mycobacterium syngnathidarum.
